N-acetylmuramate degradation in Bacillus infantis NRRL B-14911

Class: Amino-sugar metabolism. Proteins placed by automatic annotation (unreviewed entries).

Member: N-acetylmuramic acid 6-phosphate etherase (EC 4.2.1.126). Genes: murQ (N288_15365, U5LC27)
  N-acetyl-D-muramate 6-phosphate + H2O = N-acetyl-D-glucosamine 6-phosphate + (R)-lactate [RHEA:26410]
